# inclusion body myositis

Organism: Mus musculus
Source: Rat Genome Database disease ontology annotations
Evidence codes: ISO sequence orthology

A myositis that is characterized by late onset of skeletal muscle inflammation, weakness, and atrophy with cytoplasmic granules and vacuoles in the muscle.

Genes annotated directly (13):
- Ccr2 (C-C motif chemokine receptor 2): ISO PMID:15772970
- Cd36 (CD36 molecule): ISO PMID:17572512
- Cd99l2 (CD99 antigen-like 2): ISO from ClinVar PMID:25741868
- Clu (clusterin): ISO PMID:15912881
- Csnk1a1 (casein kinase 1, alpha 1): ISO PMID:18191026
- Dag1 (dystroglycan 1): ISO PMID:14972325
- Fas (Fas cell surface death receptor): ISO PMID:9450780
- Gne (glucosamine (UDP-N-acetyl)-2-epimerase/N-acetylmannosamine kinase): ISO from CTD PMID:17261181; ISO from ClinVar PMID:25741868
- Myh2 (myosin, heavy polypeptide 2, skeletal muscle, adult): ISO PMID:11114175
- Sod2 (superoxide dismutase 2, mitochondrial): ISO PMID:11837748
- Tardbp (TAR DNA binding protein): ISO from ClinVar PMID:25741868
- Tubg1 (tubulin, gamma 1): ISO PMID:15912881
- Vcp (valosin containing protein): ISO PMID:15034582

Further genes annotated to more specific terms (11):
Anxa11 Dsc2 Egf Eng Fancg Hnrnpa1 Hnrnpa2b1 Myhas Ryr1 Sqstm1 Tnf

Identifier: DOID:3429
Synonyms: Hereditary Inclusion Body Myopathy; HIBM; IBM; inclusion body myositides; sporadic inclusion body myopathy; sporadic inclusion body myositis
Parent terms: is a myositis
Child terms with annotated genes: inclusion body myopathy with Paget disease of bone and frontotemporal dementia (6); GNE myopathy (5); congenital myopathy 6 (3)
